RNA processing > RNA modification > acetylation > adaptor protein
Panicum hallii, MapMan bin assignment (PLAZA 5.0)

Identifier: 16.5.9.2
Parent bin: RNA processing > RNA modification > acetylation

Genes assigned to this bin (1):
- Pahal.9G594500
